L-valine degradation in Nocardia speluncae

Class: Amino-acid degradation. Proteins placed by automatic annotation (unreviewed entries).

Member: 3-hydroxyisobutyrate dehydrogenase (EC 1.1.1.31). Genes: mmsB (HGA13_28425, A0A846XTU4)
  3-hydroxy-2-methylpropanoate + NAD(+) = 2-methyl-3-oxopropanoate + NADH + H(+) [RHEA:17681]
